MapMan bin: Protein biosynthesis > ribosome biogenesis > large ribosomal subunit (LSU) > LSU processome > pre-60S ribosomal subunit nuclear export > export factor (NMD3)
Species: Arabidopsis thaliana
Database: MapMan bin assignment (PLAZA 5.0)
Identifier: 17.1.2.2.2.5
Parent bin: Protein biosynthesis > ribosome biogenesis > large ribosomal subunit (LSU) > LSU processome > pre-60S ribosomal subunit nuclear export

Genes assigned to this bin (1):
- NMD3 (nonsense-mediated mRNA decay NMD3 family protein)
